# Selenocompound metabolism - Advenella alkanexedens
KEGG pathway aaln00450
Organism: Advenella alkanexedens (Prokaryotes > Bacteria > Betaproteobacteria > Advenella)
Derived from the reference map by orthology, which does not show that the pathway is active here.
Class: Metabolism > Metabolism of other amino acids

## Reactions
Selenate => Adenylyl selenate. ATP + Selenate <=> Diphosphate + Adenylyl selenate (R04929, EC 2.7.7.4). Catalysed by sulfate adenylyltransferase subunit 1: Q3V95_06850; sulfate adenylyltransferase subunit 2: cysD (Q3V95_06845).
L-Selenocystathionine => Selenohomocysteine. L-Selenocystathionine + H2O <=> Selenohomocysteine + Ammonia + Pyruvate (R04941, EC 4.4.1.13). Catalysed by cysteine-S-conjugate beta-lyase: metC (Q3V95_00640).
Selenohomocysteine => L-Selenomethionine. Selenohomocysteine + 5-Methyltetrahydropteroyltri-L-glutamate <=> L-Selenomethionine + Tetrahydropteroyltri-L-glutamate (R09365, EC 2.1.1.13, 2.1.1.14). Catalysed by 5-methyltetrahydrofolate--homocysteine methyltransferase: metH (Q3V95_13265); 5-methyltetrahydropteroyltriglutamate--homocysteine methyltransferase: Q3V95_09515, metE (Q3V95_09525).
L-Selenomethionine => Selenomethionyl-tRNA(Met). ATP + L-Selenomethionine + tRNA(Met) <=> AMP + Diphosphate + Selenomethionyl-tRNA(Met) (R04773, EC 6.1.1.10). Catalysed by methionyl-tRNA synthetase: metG (Q3V95_04150).
Selenite => Hydrogen selenide. Hydrogen selenide + 3 NADP+ + 3 H2O <=> Selenite + 3 NADPH + 5 H+ (R03596, EC 1.8.1.9). Catalysed by thioredoxin reductase (NADPH): trxB (Q3V95_11950).
Methylselenic acid => Methaneselenol. 2 NADPH + 2 H+ + Methylselenic acid <=> 2 NADP+ + 2 H2O + Methaneselenol (R09372, EC 1.8.1.9). Catalysed by thioredoxin reductase (NADPH): trxB.
